EMBL GEMs Idiomarina sediminum DSM 21906: Aromatic Compound degradation
Organism: Idiomarina sediminum DSM 21906
3 reactions and 1 gene.
The model file names no subsystems; reactions are grouped by the subsystem or pathway that their identifiers have in BiGG, VMH, KEGG or MetaCyc, so a group may be only a fragment of its pathway.

1. Benzoylsuccinyl-CoA thiolase (BSCT)
   CoA + 4 H+ + O-Succinylbenzoyl-CoA <=> Succinyl-CoA + Benzoyl-CoA  (cytosol)

2. Succinyl:benzoate CoA transferase (SUCBZT1)
   4 H+ + Succinyl-CoA + Benzoate <=> Succinate + Benzoyl-CoA  (cytosol)
   Genes: WP_051206917.1

3. Succinyl:4-hydroxybenzoate CoA transferase (SUCBZT2)
   4-Hydroxybenzoate + Succinyl-CoA <=> Succinate + 4 hydroxybenoyl CoA  (cytosol)
   Genes: WP_051206917.1